Organism: Neptunomonas antarctica. Proteins placed by automatic annotation (unreviewed entries).

Member: glycerol-3-phosphate dehydrogenase [NAD(P)(+)] (EC 1.1.1.94); glycerol-3-phosphate dehydrogenase (NAD(+)) (EC 1.1.1.8). Genes: gpsA (SAMN05421760_102281, A0A1N7KA14)
  sn-glycerol 3-phosphate + NAD(+) = dihydroxyacetone phosphate + NADH + H(+) [RHEA:11092]
  sn-glycerol 3-phosphate + NADP(+) = dihydroxyacetone phosphate + NADPH + H(+) [RHEA:11096]

Pathway: glycerophospholipid metabolism (membrane lipid metabolism) in Neptunomonas antarctica.
